Organism: Mus musculus (translated from human by orthology)
Evidence: text mining, prediction, high-throughput screens or automatic expansion of pathway diagrams; not curated as such by hand

Text-mined or predicted regulation:
1. Transcription factors without a cited paper, each regulates transcription of [this gene product]: Ctcf [HOCOMOCO, JASPAR, PAZAR, DoRothEA confidence C]; E2f1, Esr1, Ets1, Tfap2c [PAZAR, DoRothEA confidence D]; Egr1 [JASPAR, PAZAR, DoRothEA confidence C]; Spi1 [ARACNe-GTEx, PAZAR, DoRothEA confidence D]

Target: Gmip
Identifier: Q6PGG2
Protein name: GEM-interacting protein